Pathway: Purine metabolism - Campylobacter devanensis
KEGG pathway cdev00230
Organism: Campylobacter devanensis (Prokaryotes > Bacteria > Campylobacterota > Campylobacter)
Genes are placed on KEGG's reference pathway by orthology. The organism may not use every step.
Class: Metabolism > Nucleotide metabolism

Guanine ribonucleotide biosynthesis, IMP => GDP,GTP (module M00050, complete in this genome)
1. IMP => Xanthosine 5'-phosphate. IMP + NAD+ + H2O <=> Xanthosine 5'-phosphate + NADH + H+ (R01130, EC 1.1.1.205). Catalysed by IMP dehydrogenase: guaB (CIGN_1071).
2. Xanthosine 5'-phosphate => GMP. ATP + Xanthosine 5'-phosphate + Ammonia <=> AMP + Diphosphate + GMP (R01230, EC 6.3.5.2). Catalysed by GMP synthase (glutamine-hydrolysing): guaA (CIGN_0549). Alternatively: ATP + Xanthosine 5'-phosphate + L-Glutamine + H2O <=> AMP + Diphosphate + GMP + L-Glutamate (R01231, EC 6.3.5.2). Catalysed by GMP synthase (glutamine-hydrolysing): guaA.
3. GMP <=> GDP. ATP + GMP <=> ADP + GDP (R00332, EC 2.7.4.8). Catalysed by guanylate kinase: gmk (CIGN_1475).
4. GDP <=> GTP. ATP + GDP <=> ADP + GTP (R00330, EC 2.7.4.6). Catalysed by nucleoside-diphosphate kinase: ndk (CIGN_0309).

Adenine ribonucleotide biosynthesis, IMP => ADP,ATP (module M00049, complete in this genome)
1. IMP => N6-(1,2-Dicarboxyethyl)-AMP. GTP + IMP + L-Aspartate <=> GDP + Orthophosphate + N6-(1,2-Dicarboxyethyl)-AMP (R01135, EC 6.3.4.4). Catalysed by adenylosuccinate synthase: purA (CIGN_0441).
2. N6-(1,2-Dicarboxyethyl)-AMP => AMP. N6-(1,2-Dicarboxyethyl)-AMP <=> Fumarate + AMP (R01083, EC 4.3.2.2). Catalysed by adenylosuccinate lyase: purB (CIGN_1619).
3. AMP <=> ADP. ATP + AMP <=> 2 ADP (R00127, EC 2.7.4.3). Catalysed by adenylate kinase: adk (CIGN_1055).
4. ADP <=> ATP. ATP + NDP <=> ADP + Nucleoside triphosphate (R00331, EC 2.7.4.6). Catalysed by nucleoside-diphosphate kinase: ndk.

Deoxyribonucleotide biosynthesis, ADP/GDP/CDP/UDP => dATP/dGTP/dCTP/dUTP (module M00053, complete in this genome)
1. ADP => dADP. dADP + Thioredoxin disulfide + H2O <=> Thioredoxin + ADP (R02017, EC 1.17.4.1). Catalysed by ribonucleoside-diphosphate reductase alpha chain: nrdA (CIGN_1620); ribonucleoside-diphosphate reductase beta chain: nrdB (CIGN_1531).
2. dADP <=> dATP. ATP + dADP <=> ADP + dATP (R01137, EC 2.7.4.6). Catalysed by nucleoside-diphosphate kinase: ndk.
3. New starting compound: GDP => dGDP. dGDP + Thioredoxin disulfide + H2O <=> GDP + Thioredoxin (R02019, EC 1.17.4.1). Catalysed by ribonucleoside-diphosphate reductase alpha chain: nrdA; ribonucleoside-diphosphate reductase beta chain: nrdB.
4. dGDP <=> dGTP. ATP + dGDP <=> ADP + dGTP (R01857, EC 2.7.4.6). Catalysed by nucleoside-diphosphate kinase: ndk.
5. New starting compound: CDP => dCDP. dCDP + Thioredoxin disulfide + H2O <=> Thioredoxin + CDP (R02024, EC 1.17.4.1). Catalysed by ribonucleoside-diphosphate reductase alpha chain: nrdA; ribonucleoside-diphosphate reductase beta chain: nrdB.
6. dCDP => dCTP. ATP + dCDP <=> ADP + dCTP (R02326, EC 2.7.4.6). Catalysed by nucleoside-diphosphate kinase: ndk.
7. New starting compound: UDP => dUDP. dUDP + Thioredoxin disulfide + H2O <=> Thioredoxin + UDP (R02018, EC 1.17.4.1). Catalysed by ribonucleoside-diphosphate reductase alpha chain: nrdA; ribonucleoside-diphosphate reductase beta chain: nrdB.
8. dUDP => dUTP. ATP + dUDP <=> ADP + dUTP (R02331, EC 2.7.4.6). Catalysed by nucleoside-diphosphate kinase: ndk.

De novo purine biosynthesis, PRPP + glutamine => IMP (module M00048, partly present)
1. 5-Phospho-alpha-D-ribose 1-diphosphate + L-Glutamine => 5-Phosphoribosylamine. 5-Phosphoribosylamine + Diphosphate + L-Glutamate <=> L-Glutamine + 5-Phospho-alpha-D-ribose 1-diphosphate + H2O (R01072, EC 2.4.2.14). Catalysed by amidophosphoribosyltransferase: purF (CIGN_0369).
2. 5-Phosphoribosylamine => 5'-Phosphoribosylglycinamide. ATP + 5-Phosphoribosylamine + Glycine <=> ADP + Orthophosphate + 5'-Phosphoribosylglycinamide (R04144, EC 6.3.4.13). Catalysed by phosphoribosylamine---glycine ligase: purD (CIGN_0575).
3. 5'-Phosphoribosylglycinamide => 5'-Phosphoribosyl-N-formylglycinamide. 10-Formyltetrahydrofolate + 5'-Phosphoribosylglycinamide <=> Tetrahydrofolate + 5'-Phosphoribosyl-N-formylglycinamide (R04325, EC 2.1.2.2). Catalysed by phosphoribosylglycinamide formyltransferase 1: purN (CIGN_0069).
4. 5'-Phosphoribosyl-N-formylglycinamide => 2-(Formamido)-N1-(5'-phosphoribosyl)acetamidine. ATP + 5'-Phosphoribosyl-N-formylglycinamide + L-Glutamine + H2O <=> ADP + Orthophosphate + 2-(Formamido)-N1-(5'-phosphoribosyl)acetamidine + L-Glutamate (R04463, EC 6.3.5.3). Catalysed by phosphoribosylformylglycinamidine synthase subunit PurS: purS (CIGN_0858); phosphoribosylformylglycinamidine synthase subunit PurQ / glutaminase: purQ (CIGN_0859); phosphoribosylformylglycinamidine synthase subunit PurL: purL (CIGN_0490).
5. 2-(Formamido)-N1-(5'-phosphoribosyl)acetamidine => Aminoimidazole ribotide. ATP + 2-(Formamido)-N1-(5'-phosphoribosyl)acetamidine <=> ADP + Orthophosphate + Aminoimidazole ribotide (R04208, EC 6.3.3.1). Catalysed by phosphoribosylformylglycinamidine cyclo-ligase: purM (CIGN_0020).
6. Aminoimidazole ribotide => 5-Carboxyamino-1-(5-phospho-D-ribosyl)imidazole. Reaction R07404. No gene is listed for this step.
7. 5-Carboxyamino-1-(5-phospho-D-ribosyl)imidazole <=> 1-(5-Phospho-D-ribosyl)-5-amino-4-imidazolecarboxylate (R07405, EC 5.4.99.18). Catalysed by 5-(carboxyamino)imidazole ribonucleotide mutase: purE (CIGN_0819).
8. 1-(5-Phospho-D-ribosyl)-5-amino-4-imidazolecarboxylate <=> 1-(5'-Phosphoribosyl)-5-amino-4-(N-succinocarboxamide)-imidazole. ATP + 1-(5-Phospho-D-ribosyl)-5-amino-4-imidazolecarboxylate + L-Aspartate <=> ADP + Orthophosphate + 1-(5'-Phosphoribosyl)-5-amino-4-(N-succinocarboxamide)-imidazole (R04591, EC 6.3.2.6). Catalysed by phosphoribosylaminoimidazole-succinocarboxamide synthase: purC (CIGN_0857).
9. 1-(5'-Phosphoribosyl)-5-amino-4-(N-succinocarboxamide)-imidazole <=> 1-(5'-Phosphoribosyl)-5-amino-4-imidazolecarboxamide. 1-(5'-Phosphoribosyl)-5-amino-4-(N-succinocarboxamide)-imidazole <=> Fumarate + 1-(5'-Phosphoribosyl)-5-amino-4-imidazolecarboxamide (R04559, EC 4.3.2.2). Catalysed by adenylosuccinate lyase: purB.
10. 1-(5'-Phosphoribosyl)-5-amino-4-imidazolecarboxamide => 1-(5'-Phosphoribosyl)-5-formamido-4-imidazolecarboxamide. 10-Formyltetrahydrofolate + 1-(5'-Phosphoribosyl)-5-amino-4-imidazolecarboxamide <=> Tetrahydrofolate + 1-(5'-Phosphoribosyl)-5-formamido-4-imidazolecarboxamide (R04560, EC 2.1.2.3). Catalysed by phosphoribosylaminoimidazolecarboxamide formyltransferase / IMP cyclohydrolase: purH (CIGN_0492).
11. 1-(5'-Phosphoribosyl)-5-formamido-4-imidazolecarboxamide <=> IMP. IMP + H2O <=> 1-(5'-Phosphoribosyl)-5-formamido-4-imidazolecarboxamide (R01127, EC 3.5.4.10). Catalysed by phosphoribosylaminoimidazolecarboxamide formyltransferase / IMP cyclohydrolase: purH.

Adenine ribonucleotide degradation, AMP => Urate (module M00958, partly present)
1. AMP => IMP. Reaction R00181. No gene is listed for this step.
2. IMP => Inosine. IMP + H2O <=> Inosine + Orthophosphate (R01126, EC 3.1.3.5). Catalysed by 5'/3'-nucleotidase: surE (CIGN_0401).
3. From the substrate of step 1: AMP => Adenosine. AMP + H2O <=> Adenosine + Orthophosphate (R00183, EC 3.1.3.5). Catalysed by 5'/3'-nucleotidase: surE.
4. Adenosine => Inosine. Adenosine + H2O <=> Inosine + Ammonia (R01560, EC 3.5.4.4). Catalysed by purine-nucleoside/S-methyl-5'-thioadenosine phosphorylase / adenosine deaminase: CIGN_1403.
5. Inosine <=> Hypoxanthine. Inosine + Orthophosphate <=> Hypoxanthine + alpha-D-Ribose 1-phosphate (R01863, EC 2.4.2.1). Catalysed by purine-nucleoside/S-methyl-5'-thioadenosine phosphorylase / adenosine deaminase: CIGN_1403.
6. Hypoxanthine => Xanthine. Reaction R01768 or R01769. No gene is listed for this step.
7. Xanthine => Urate. Reaction R02103 or R02107. No gene is listed for this step.

Guanine ribonucleotide degradation, GMP => Urate (module M00959, partly present)
1. GMP => Guanosine. GMP + H2O <=> Guanosine + Orthophosphate (R01227, EC 3.1.3.5). Catalysed by 5'/3'-nucleotidase: surE.
2. Guanosine <=> Guanine. Guanosine + Orthophosphate <=> Guanine + alpha-D-Ribose 1-phosphate (R02147, EC 2.4.2.1). Catalysed by purine-nucleoside/S-methyl-5'-thioadenosine phosphorylase / adenosine deaminase: CIGN_1403.
3. Guanine => Xanthine. Reaction R01676. No gene is listed for this step.
4. Xanthine => Urate. Reaction R02103 or R02107. No gene is listed for this step.

Further reactions
- D-Ribose 5-phosphate => 5-Phospho-alpha-D-ribose 1-diphosphate. ATP + D-Ribose 5-phosphate <=> AMP + 5-Phospho-alpha-D-ribose 1-diphosphate (R01049, EC 2.7.6.1). Catalysed by ribose-phosphate pyrophosphokinase: prs (CIGN_1445).
- 1-(5'-Phosphoribosyl)-5-amino-4-imidazolecarboxamide <=> 5-Amino-4-imidazolecarboxyamide. 1-(5'-Phosphoribosyl)-5-amino-4-imidazolecarboxamide + Diphosphate <=> 5-Amino-4-imidazolecarboxyamide + 5-Phospho-alpha-D-ribose 1-diphosphate (R04378, EC 2.4.2.7). Catalysed by adenine phosphoribosyltransferase: apt (CIGN_0696).
- dAMP <=> dADP. ATP + dAMP <=> ADP + dADP (R01547, EC 2.7.4.3). Catalysed by adenylate kinase: adk.
- dAMP <=> Deoxyadenosine. dAMP + H2O <=> Deoxyadenosine + Orthophosphate (R02088, EC 3.1.3.5). Catalysed by 5'/3'-nucleotidase: surE.
- AMP <=> Adenine. AMP + Diphosphate <=> Adenine + 5-Phospho-alpha-D-ribose 1-diphosphate (R00190, EC 2.4.2.7). Catalysed by adenine phosphoribosyltransferase: apt.
- Adenosine <=> Adenine. Adenosine + Orthophosphate <=> Adenine + alpha-D-Ribose 1-phosphate (R01561, EC 2.4.2.1). Catalysed by purine-nucleoside/S-methyl-5'-thioadenosine phosphorylase / adenosine deaminase: CIGN_1403.
- Xanthine => Xanthosine 5'-phosphate. Xanthosine 5'-phosphate + Diphosphate <=> Xanthine + 5-Phospho-alpha-D-ribose 1-diphosphate (R02142, EC 2.4.2.22). Catalysed by xanthine phosphoribosyltransferase: CIGN_0963.
- Xanthosine 5'-phosphate => Xanthosine. Xanthosine 5'-phosphate + H2O <=> Xanthosine + Orthophosphate (R02719, EC 3.1.3.5). Catalysed by 5'/3'-nucleotidase: surE.
- ADP => P1,P4-Bis(5'-adenosyl)tetraphosphate. ADP + ATP <=> Orthophosphate + P1,P4-Bis(5'-adenosyl)tetraphosphate (R00126, EC 2.7.7.53). Catalysed by ATP adenylyltransferase: CIGN_1014.
- 3',5'-Cyclic AMP => AMP. 3',5'-Cyclic AMP + H2O <=> AMP (R00191, EC 3.1.4.17). Catalysed by 3',5'-cyclic-nucleotide phosphodiesterase: CIGN_0750.
- Guanine => GMP. GMP + Diphosphate <=> Guanine + 5-Phospho-alpha-D-ribose 1-diphosphate (R01229, EC 2.4.2.22). Catalysed by xanthine phosphoribosyltransferase: CIGN_0963.
- dGTP => dGMP. dGTP + H2O <=> dGMP + Diphosphate (R01855, EC 3.6.1.-). Catalysed by XTP/dITP diphosphohydrolase: CIGN_0354.
- dGMP <=> Deoxyguanosine. dGMP + H2O <=> Deoxyguanosine + Orthophosphate (R01968, EC 3.1.3.5). Catalysed by 5'/3'-nucleotidase: surE.
- dGMP <=> dGDP. ATP + dGMP <=> ADP + dGDP (R02090, EC 2.7.4.8). Catalysed by guanylate kinase: gmk.
- N6-Succino-2-amino-2'-deoxyadenylate => dZMP. N6-Succino-2-amino-2'-deoxyadenylate <=> dZMP + Fumarate (R12851, EC 4.3.2.2). Catalysed by adenylosuccinate lyase: purB.
- dZMP => dZDP. dZMP + ATP <=> dZDP + ADP (R12852, EC 2.7.4.8). Catalysed by guanylate kinase: gmk.
- dZDP => dZTP. dZDP + ATP <=> dZTP + ADP (R12853, EC 2.7.4.6). Catalysed by nucleoside-diphosphate kinase: ndk.
- GTP => Guanosine 3'-diphosphate 5'-triphosphate. ATP + GTP <=> AMP + Guanosine 3'-diphosphate 5'-triphosphate (R00429, EC 2.7.6.5). Catalysed by GTP diphosphokinase / guanosine-3',5'-bis(diphosphate) 3'-diphosphatase: spoT (CIGN_0600).
- Guanosine 3'-diphosphate 5'-triphosphate <=> Guanosine 3',5'-bis(diphosphate). Guanosine 3'-diphosphate 5'-triphosphate + H2O <=> Guanosine 3',5'-bis(diphosphate) + Orthophosphate (R03409, EC 3.6.1.11, 3.6.1.40). Catalysed by exopolyphosphatase / guanosine-5'-triphosphate,3'-diphosphate pyrophosphatase: CIGN_0243, gppA (CIGN_0318).
- Guanosine 3',5'-bis(diphosphate) <=> GDP. Guanosine 3',5'-bis(diphosphate) + H2O <=> GDP + Diphosphate (R00336, EC 3.1.7.2). Catalysed by GTP diphosphokinase / guanosine-3',5'-bis(diphosphate) 3'-diphosphatase: spoT.
- 3',5'-Cyclic GMP => GMP. 3',5'-Cyclic GMP + H2O <=> GMP (R01234, EC 3.1.4.17). Catalysed by 3',5'-cyclic-nucleotide phosphodiesterase: CIGN_0750.
- IDP <=> ITP. ATP + IDP <=> ADP + ITP (R00722, EC 2.7.4.6). Catalysed by nucleoside-diphosphate kinase: ndk.
- ITP => IMP. ITP + H2O <=> IMP + Diphosphate (R00720, EC 3.6.1.66). Catalysed by XTP/dITP diphosphohydrolase: CIGN_0354.
- alpha-D-Ribose 1-phosphate <=> D-Ribose 5-phosphate (R01057, EC 5.4.2.2). Catalysed by phosphomannomutase / phosphoglucomutase: CIGN_1026.
- XTP => Xanthosine 5'-phosphate. XTP + H2O <=> Xanthosine 5'-phosphate + Diphosphate (R02720, EC 3.6.1.66). Catalysed by XTP/dITP diphosphohydrolase: CIGN_0354.
- dIDP <=> dITP. ATP + dIDP <=> ADP + dITP (R03530, EC 2.7.4.6). Catalysed by nucleoside-diphosphate kinase: ndk.
- dITP => 2'-Deoxyinosine 5'-phosphate. dITP + H2O <=> 2'-Deoxyinosine 5'-phosphate + Diphosphate (R03531, EC 3.6.1.66). Catalysed by XTP/dITP diphosphohydrolase: CIGN_0354.
- 3'-AMP => Adenosine. 3'-AMP + H2O <=> Adenosine + Orthophosphate (R01562, EC 3.1.3.6). Catalysed by 5'/3'-nucleotidase: surE.
- Guanosine 3'-phosphate => Guanosine. Guanosine 3'-phosphate + H2O <=> Guanosine + Orthophosphate (R02148, EC 3.1.3.6). Catalysed by 5'/3'-nucleotidase: surE.
- Sulfate => Adenylyl sulfate. ATP + Sulfate <=> Diphosphate + Adenylyl sulfate (R00529, EC 2.7.7.4). Catalysed by sulfate adenylyltransferase: sat (CIGN_1589).
- Adenylyl sulfate => P1,P4-Bis(5'-adenosyl)tetraphosphate. Adenylyl sulfate + ATP <=> Sulfate + P1,P4-Bis(5'-adenosyl)tetraphosphate (R01618, EC 2.7.7.53). Catalysed by ATP adenylyltransferase: CIGN_1014.

Modules complete in this genome
- Adenine ribonucleotide biosynthesis, IMP => ADP,ATP (M00049)
- Guanine ribonucleotide biosynthesis, IMP => GDP,GTP (M00050)
- Deoxyribonucleotide biosynthesis, ADP/GDP/CDP/UDP => dATP/dGTP/dCTP/dUTP (M00053)
- PRPP biosynthesis, ribose-5P => PRPP (M00005)
